One subsystem of EMBL GEMs Pseudomonas litoralis 2SM5, a genome-scale metabolic model of Pseudomonas litoralis 2SM5: 12 reactions and 17 genes.
The model file names no subsystems; reactions are grouped by the subsystem or pathway that their identifiers have in BiGG, VMH, KEGG or MetaCyc, so a group may be only a fragment of its pathway.

1. Alanyl aminopeptidase (cys-gly), EC 3.4.13.18
   Cys-Gly + H2O -> L-Cysteine + Glycine  (cytosol)
   Genes: WP_090271667.1 or WP_090272448.1 or WP_090273951.1

2. Cysteine Desulfhydrase, EC 4.4.1.8
   L-Cysteine + H2O -> Hydrogen sulfide + Ammonium + Pyruvate  (cytosol)
   Genes: WP_090273062.1

3. Cysteine synthase, EC 2.5.1.65
   O-Acetyl-L-serine + Hydrogen sulfide -> Acetate + L-Cysteine + H+  (cytosol)
   Genes: WP_090271837.1 or WP_090273043.1

4. Cysteine desulfurase
   L-Cysteine -> L-Alanine + Sulfur  (cytosol)
   Genes: WP_090273951.1

5. Sulfate adenyltransferase, EC 2.7.7.4
   ATP + GTP + H2O + Sulfate -> Adenosine 5'-phosphosulfate + GDP + Phosphate + Diphosphate  (cytosol)
   Genes: WP_090275798.1

6. Adenylyl-sulfate kinase, EC 2.7.1.25
   Adenosine 5'-phosphosulfate + ATP -> ADP + H+ + 3'-Phosphoadenylyl sulfate  (cytosol)
   Genes: WP_090273143.1

7. Phosphoadenylyl-sulfate reductase (thioredoxin), EC 1.8.4.8
   3'-Phosphoadenylyl sulfate + Reduced thioredoxin -> 2 H+ + Adenosine 3',5'-bisphosphate + Sulfite + Oxidized thioredoxin  (cytosol)
   Genes: WP_090274636.1 or WP_090276163.1

8. 3',5'-bisphosphate nucleotidase, EC 3.1.3.7
   H2O + Adenosine 3',5'-bisphosphate -> AMP + Phosphate  (cytosol)
   Genes: WP_090272245.1 or WP_090274080.1

9. Phosphoadenylyl-sulfate reductase (glutaredoxin), EC 1.8.4.8
   Glutaredoxin (reduced) + 3'-Phosphoadenylyl sulfate -> Glutaredoxin (oxidized) + 2 H+ + Adenosine 3',5'-bisphosphate + Sulfite  (cytosol)
   Genes: WP_090273255.1 or WP_090274591.1

10. Serine O-acetyltransferase, EC 2.3.1.30
   Acetyl-CoA + L-Serine <-> O-Acetyl-L-serine + Coenzyme A  (cytosol)
   Genes: WP_090272901.1 or WP_090273952.1

11. O-acetyl-L-serine sulfhydrylase, EC 2.5.1.47
   O-Acetyl-L-serine + Thiosulfate -> Acetate + S-Sulfo-L-cysteine  (cytosol)
   Genes: WP_090272125.1

12. S-sulfo-L-cysteine sulfite lyase
   2 Reduced glutathione + S-Sulfo-L-cysteine -> L-Cysteine + Oxidized glutathione + H+ + Sulfite  (cytosol)

Subsystem: Cysteine Metabolism